Protein lipoylation via endogenous pathway in Sphingorhabdus contaminans

Class: Protein modification. Proteins placed by automatic annotation (unreviewed entries).

Sub-pathway: protein N(6)-(lipoyl)lysine from octanoyl-[acyl-carrier-protein]
Step 1 of 2: lipoyl(octanoyl) transferase (EC 2.3.1.181). Genes: lipB (FOM92_01610, A0A553WHI8)
  octanoyl-[ACP] + L-lysyl-[protein] = N(6)-octanoyl-L-lysyl-[protein] + holo-[ACP] + H(+) [RHEA:17665]
Step 2 of 2: lipoyl synthase (EC 2.8.1.8). Genes: lipA (FOM92_04710, A0A553WL10)
  [[Fe-S] cluster scaffold protein carrying a second [4Fe-4S](2+) cluster] + N(6)-octanoyl-L-lysyl-[protein] + 2 oxidized [2Fe-2S]-[ferredoxin] + 2 S-adenosyl-L-methionine + 4 H(+) = [[Fe-S] cluster scaffold protein] + N(6)-[(R)-dihydrolipoyl]-L-lysyl-[protein] + 4 Fe(3+) + 2 hydrogen sulfide + 2 5'-deoxyadenosine + 2 L-methionine + 2 reduced [2Fe-2S]-[ferredoxin] [RHEA:16585]
